A KEGG organism pathway
Organism: Numida meleagris (helmeted guineafowl) (Eukaryotes > Animals > Birds > Galliformes)
The steps and any description are KEGG's general ones. This genome's genes are matched to them by orthology.

## Interactions and regulation (reference wiring, genes placed by orthology)
Key: -> activation, -| inhibition, => induced expression, =| repressed expression, --- binding, -+- dissociation, ..> indirect effect, -/- lost interaction, ... state change.
CDKN1A -| the complex of CDK6 + CCND1/CCND2/CCND3; the complex of CDK2 + CCNE2/CCNE1
SFN -| the complex of CDK1 + CCNB1/CCNB2
110389599 [ATM] -> CHEK2 (phosphorylation)
ATR -> CHEK1 (phosphorylation)
GADD45B/GADD45G/GADD45A -| the complex of CDK1 + CCNB1/CCNB2
110387170 [TNFRSF10A_B]/110401801 [TNFRSF10A_B] ..> 110399293 [CASP8]/110400694 [CASP8]
110399293 [CASP8]/110400694 [CASP8] -> CASP3
SIVA1 -| BCL2L1; BCL2
SIAH1 ..> 110393943 [CYC]/110400110 [CYC]
110393943 [CYC]/110400110 [CYC] -> CASP9
CASP9 -> CASP3
BID ..> 110393943 [CYC]/110400110 [CYC]
APAF1 -> CASP9
MDM4 -> MDM2
IGFBP3 -| IGF1

## Genes
110389599: serine-protein kinase ATM-like [K04728; EC 2.7.11.1]
CHEK2 (110406189): serine/threonine-protein kinase Chk2 isoform X1 [K06641; EC 2.7.11.1]
ATR (110397590): serine/threonine-protein kinase ATR isoform X1 [K06640; EC 2.7.11.1]
CHEK1 (110387692): serine/threonine-protein kinase Chk1 [K02216; EC 2.7.11.1]
GORAB (110402717): RAB6-interacting golgin isoform X1 [K19748]
MDM2 (110392787): E3 ubiquitin-protein ligase Mdm2 isoform X1 [K06643; EC 2.3.2.27]
MDM4 (110388164): protein Mdm4 [K10127]
CDKN1A (110388091): cyclin-dependent kinase inhibitor 1 [K06625]
CCND1 (110400907): G1/S-specific cyclin-D1 isoform X1 [K04503]
CCND2 (110390646): G1/S-specific cyclin-D2 [K10151]
CCND3 (110388224): G1/S-specific cyclin-D3 isoform X1 [K10152]
CDK6 (110393133): cyclin-dependent kinase 6 [K02091; EC 2.7.11.22]
CCNE2 (110393757): G1/S-specific cyclin-E2 isoform X1 [K06626]
CCNE1 (110404443): G1/S-specific cyclin-E1 [K06626]
CDK2 (110389218): cyclin-dependent kinase 2 [K02206; EC 2.7.11.22]
SFN (110387359): 14-3-3 protein sigma [K06644]
RPRM (110400245): protein reprimo [K10128]
CCNB1 (110389467): G2/mitotic-specific cyclin-B1 [K05868]
CCNB2 (110403959): G2/mitotic-specific cyclin-B2 isoform X1 [K21770]
CDK1 (110400329): cyclin-dependent kinase 1 [K02087; EC 2.7.11.22, 2.7.11.23]
GADD45B (110388739): growth arrest and DNA damage-inducible protein GADD45 beta [K04402]
GADD45G (110390187): growth arrest and DNA damage-inducible protein GADD45 gamma [K04402]
GADD45A (110402857): growth arrest and DNA damage-inducible protein GADD45 alpha [K04402]
GTSE1 (110392404): G2 and S phase-expressed protein 1 isoform X1 [K10129]
ZNF385A (110391478): zinc finger protein 385A [K26543]
FAS (110400542): tumor necrosis factor receptor superfamily member 6 isoform X1 [K04390]
PIDD1 (110401365): p53-induced death domain-containing protein 1 [K10130]
110387170: tumor necrosis factor receptor superfamily member 10A-like isoform X1 [K04722]
110401801: tumor necrosis factor receptor superfamily member 10A-like isoform X1 [K04722]
110399293: caspase-8-like [K04398; EC 3.4.22.61]
110400694: caspase-8-like [K04398; EC 3.4.22.61]
BID (110395651): BH3-interacting domain death agonist isoform X1 [K04726]
PMAIP1 (110390170): phorbol-12-myristate-13-acetate-induced protein 1 isoform X1 [K10131]
SIVA1 (110400747): apoptosis regulatory protein Siva isoform X1 [K22744]
BCL2L1 (110408466): bcl-2-like protein 1 [K04570]
BCL2 (110395041): apoptosis regulator Bcl-2 [K02161]
TP53I3 (110396061): quinone oxidoreductase PIG3 [K10133; EC 1.6.5.5]
EI24 (110387699): etoposide-induced protein 2.4 homolog [K10134]
SHISA5 (110404789): protein shisa-5 [K10135]
PERP (110395986): p53 apoptosis effector related to PMP-22 [K10136]
110395987: p53 apoptosis effector related to PMP-22-like [K10136]
ZMAT3 (110398165): zinc finger matrin-type protein 3 [K10137]
SIAH1 (110404236): E3 ubiquitin-protein ligase SIAH1 isoform X1 [K04506; EC 2.3.2.27]
110393943: cytochrome c [K08738]
110400110: cytochrome c, somatic-like isoform X1 [K08738]
APAF1 (110403055): apoptotic protease-activating factor 1 isoform X1 [K02084]
CASP9 (110408509): caspase-9 [K04399; EC 3.4.22.62]
CASP3 (110397291): caspase-3 [K02187; EC 3.4.22.56]
AIFM2 (110399314): apoptosis-inducing factor 2 isoform X1 [K22745]
IGFBP3 (110390830): insulin-like growth factor-binding protein 3 [K10138]
IGF1 (110393921): insulin-like growth factor I isoform X1 [K05459]
ADGRB1 (110394179): brain-specific angiogenesis inhibitor 1 isoform X1 [K04596]
CD82 (110401792): CD82 antigen [K06509]
THBS1 (110401369): thrombospondin-1 [K16857]
SERPINB5 (110394456): serpin B5 isoform X1 [K10139]
DDB2 (110400968): DNA damage-binding protein 2 isoform X1 [K10140]
RRM2B (110393093): ribonucleoside-diphosphate reductase subunit M2 [K10808; EC 1.17.4.1]
RRM2 (110396768): ribonucleoside-diphosphate reductase subunit M2 [K10808; EC 1.17.4.1]
SESN3 (110390299): sestrin-3 [K10141]
SESN1 (110396584): sestrin-1 isoform X1 [K10141]
110403112: sestrin-3-like [K10141]
SESN2 (110387460): sestrin-2 isoform X1 [K20394]
PTEN (110390505): phosphatidylinositol 3,4,5-trisphosphate 3-phosphatase and dual-specificity protein phosphatase PTEN isoform X1 [K01110; EC 3.1.3.16, 3.1.3.48, 3.1.3.67]
TSC2 (110406041): tuberin isoform X1 [K07207]
STEAP3 (110400633): metalloreductase STEAP3 isoform X1 [K10142; EC 1.16.1.-]
COP1 (110402210): E3 ubiquitin-protein ligase RFWD2 isoform X1 [K10143; EC 2.3.2.27]
RCHY1 (110397682): RING finger and CHY zinc finger domain-containing protein 1 [K10144; EC 2.3.2.27]
CCNG1 (110405182): cyclin-G1 [K10145]
CCNG2 (110398452): cyclin-G2 [K10146]
PPM1D (110407798): protein phosphatase 1D isoform X1 [K10147; EC 3.1.3.16]
TP73 (110386960): tumor protein p73 isoform X1 [K10148]

This pathway is p53 signaling pathway - Numida meleagris (helmeted guineafowl).
KEGG pathway nmel04115
Class: Cellular Processes > Cell growth and death
